Migut.M00750 targets
Mimulus guttatus, PlantRegMap

Method: promoter scan with the factor's binding motif, no further support

Genes with the motif in their promoter (1005):
Migut.A00016, Migut.A00033, Migut.A00036, Migut.A00037, Migut.A00038, Migut.A00087, Migut.A00101, Migut.A00102, Migut.A00141, Migut.A00172, Migut.A00186, Migut.A00194, Migut.A00200, Migut.A00206, Migut.A00246, Migut.A00264, Migut.A00273, Migut.A00303, Migut.A00307, Migut.A00319, Migut.A00323, Migut.A00373, Migut.A00663, Migut.A00696, Migut.A00700,
Migut.A00749, Migut.A00785, Migut.A00794, Migut.A00796, Migut.A00818, Migut.A00819, Migut.A00907, Migut.A00931, Migut.A00940, Migut.A00948, Migut.A00973, Migut.A00997, Migut.A01079, Migut.A01156, Migut.A01189, Migut.A01190, Migut.A01193, Migut.A01194, Migut.A01215, Migut.A01234, Migut.B00038, Migut.B00068, Migut.B00072, Migut.B00079, Migut.B00087,
Migut.B00104, Migut.B00114, Migut.B00124, Migut.B00180, Migut.B00183, Migut.B00213, Migut.B00221, Migut.B00223, Migut.B00303, Migut.B00316, Migut.B00318, Migut.B00321, Migut.B00335, Migut.B00336, Migut.B00339, Migut.B00365, Migut.B00369, Migut.B00376, Migut.B00398, Migut.B00405, Migut.B00406, Migut.B00422, Migut.B00432, Migut.B00470, Migut.B00471,
Migut.B00489, Migut.B00492, Migut.B00503, Migut.B00561, Migut.B00562, Migut.B00571, Migut.B00582, Migut.B00591, Migut.B00788, Migut.B00808, Migut.B00824, Migut.B00825, Migut.B00830, Migut.B00837, Migut.B00886, Migut.B00930, Migut.B00968, Migut.B01085, Migut.B01113, Migut.B01121, Migut.B01149, Migut.B01192, Migut.B01215, Migut.B01218, Migut.B01219,
Migut.B01320, Migut.B01348, Migut.B01352, Migut.B01496, Migut.B01501, Migut.B01593, Migut.B01659, Migut.B01693, Migut.B01755, Migut.B01759, Migut.B01769, Migut.B01784, Migut.B01805, Migut.B01852, Migut.B01864, Migut.B01917, Migut.C00055, Migut.C00214, Migut.C00222, Migut.C00226, Migut.C00237, Migut.C00251, Migut.C00339, Migut.C00436, Migut.C00442,
Migut.C00445, Migut.C00496, Migut.C00500, Migut.C00528, Migut.C00531, Migut.C00582, Migut.C00624, Migut.C00664, Migut.C00690, Migut.C00713, Migut.C00741, Migut.C00774, Migut.C00810, Migut.C00825, Migut.C00847, Migut.C00907, Migut.C00915, Migut.C00978, Migut.C00989, Migut.C01058, Migut.C01075, Migut.C01153, Migut.C01184, Migut.C01194, Migut.C01196,
Migut.C01235, Migut.C01250, Migut.C01252, Migut.C01253, Migut.C01295, Migut.C01309, Migut.C01314, Migut.C01329, Migut.C01356, Migut.C01362, Migut.C01380, Migut.D00019, Migut.D00039, Migut.D00076, Migut.D00082, Migut.D00083, Migut.D00089, Migut.D00184, Migut.D00195, Migut.D00211, Migut.D00248, Migut.D00249, Migut.D00372, Migut.D00377, Migut.D00412,
Migut.D00441, Migut.D00479, Migut.D00557, Migut.D00577, Migut.D00604, Migut.D00608, Migut.D00666, Migut.D00669, Migut.D00690, Migut.D00694, Migut.D00725, Migut.D00733, Migut.D00735, Migut.D00736, Migut.D00779, Migut.D00788, Migut.D00832, Migut.D00857, Migut.D00911, Migut.D00918, Migut.D00935, Migut.D00944, Migut.D01027, Migut.D01116, Migut.D01117,
Migut.D01127, Migut.D01149, Migut.D01152, Migut.D01168, Migut.D01178, Migut.D01206, Migut.D01221, Migut.D01229, Migut.D01243, Migut.D01257, Migut.D01281, Migut.D01287, Migut.D01307, Migut.D01322, Migut.D01324, Migut.D01445, Migut.D01470, Migut.D01523, Migut.D01536, Migut.D01547, Migut.D01573, Migut.D01591, Migut.D01841, Migut.D01867, Migut.D01895,
Migut.D01906, Migut.D02032, Migut.D02087, Migut.D02133, Migut.D02136, Migut.D02167, Migut.D02176, Migut.D02195, Migut.D02196, Migut.D02199, Migut.D02229, Migut.D02242, Migut.D02248, Migut.D02265, Migut.D02272, Migut.D02276, Migut.D02318, Migut.D02320, Migut.D02330, Migut.D02339, Migut.D02342, Migut.D02358, Migut.D02465, Migut.D02479, Migut.D02491,
Migut.D02518, Migut.D02519, Migut.D02538, Migut.D02568, Migut.D02576, Migut.D02590, Migut.D02593, Migut.E00004, Migut.E00014, Migut.E00047, Migut.E00059, Migut.E00074, Migut.E00137, Migut.E00191, Migut.E00196, Migut.E00332, Migut.E00340, Migut.E00378, Migut.E00394, Migut.E00438, Migut.E00501, Migut.E00507, Migut.E00527, Migut.E00683, Migut.E00708,
Migut.E00723, Migut.E00749, Migut.E00811, Migut.E00851, Migut.E00855, Migut.E00898, Migut.E00901, Migut.E00933, Migut.E00968, Migut.E00989, Migut.E01020, Migut.E01032, Migut.E01070, Migut.E01088, Migut.E01112, Migut.E01137, Migut.E01187, Migut.E01195, Migut.E01237, Migut.E01240, Migut.E01241, Migut.E01275, Migut.E01297, Migut.E01350, Migut.E01448,
Migut.E01456, Migut.E01457, Migut.E01514, Migut.E01532, Migut.E01545, Migut.E01580, Migut.E01611, Migut.E01693, Migut.E01773, Migut.E01792, Migut.E01816, Migut.F00013, Migut.F00031, Migut.F00071, Migut.F00075, Migut.F00089, Migut.F00090, Migut.F00102, Migut.F00103, Migut.F00123, Migut.F00136, Migut.F00144, Migut.F00175, Migut.F00194, Migut.F00195,
Migut.F00203, Migut.F00207, Migut.F00228, Migut.F00243, Migut.F00252, Migut.F00265, Migut.F00276, Migut.F00346, Migut.F00347, Migut.F00358, Migut.F00362, Migut.F00366, Migut.F00378, Migut.F00382, Migut.F00411, Migut.F00435, Migut.F00446, Migut.F00450, Migut.F00458, Migut.F00548, Migut.F00549, Migut.F00566, Migut.F00591, Migut.F00682, Migut.F00755,
Migut.F00758, Migut.F00789, Migut.F00863, Migut.F00872, Migut.F00911, Migut.F00913, Migut.F00934, Migut.F00935, Migut.F00999, Migut.F01009, Migut.F01015, Migut.F01042, Migut.F01055, Migut.F01178, Migut.F01190, Migut.F01242, Migut.F01375, Migut.F01399, Migut.F01400, Migut.F01452, Migut.F01459, Migut.F01465, Migut.F01477, Migut.F01535, Migut.F01573,
Migut.F01594, Migut.F01609, Migut.F01623, Migut.F01677, Migut.F01687, Migut.F01699, Migut.F01704, Migut.F01774, Migut.F01809, Migut.F01843, Migut.F01865, Migut.F02008, Migut.F02016, Migut.F02029, Migut.F02034, Migut.F02060, Migut.F02078, Migut.F02084, Migut.G00005, Migut.G00011, Migut.G00028, Migut.G00068, Migut.G00072, Migut.G00119, Migut.G00176,
Migut.G00240, Migut.G00330, Migut.G00357, Migut.G00359, Migut.G00361, Migut.G00387, Migut.G00497, Migut.G00544, Migut.G00545, Migut.G00564, Migut.G00628, Migut.G00630, Migut.G00720, Migut.G00778, Migut.G00797, Migut.G00874, Migut.G00890, Migut.G00891, Migut.G00906, Migut.G00991, Migut.G01062, Migut.G01065, Migut.G01091, Migut.G01107, Migut.G01125,
Migut.G01341, Migut.H00010, Migut.H00041, Migut.H00059, Migut.H00067, Migut.H00069, Migut.H00078, Migut.H00083, Migut.H00146, Migut.H00150, Migut.H00242, Migut.H00274, Migut.H00287, Migut.H00377, Migut.H00419, Migut.H00422, Migut.H00430, Migut.H00432, Migut.H00482, Migut.H00504, Migut.H00508, Migut.H00566, Migut.H00570, Migut.H00571, Migut.H00605,
Migut.H00630, Migut.H00636, Migut.H00654, Migut.H00682, Migut.H00701, Migut.H00712, Migut.H00724, Migut.H00787, Migut.H00792, Migut.H00826, Migut.H00853, Migut.H00917, Migut.H00987, Migut.H00994, Migut.H01044, Migut.H01131, Migut.H01136, Migut.H01262, Migut.H01264, Migut.H01269, Migut.H01288, Migut.H01365, Migut.H01367, Migut.H01440, Migut.H01454,
Migut.H01468, Migut.H01482, Migut.H01486, Migut.H01516, Migut.H01536, Migut.H01539, Migut.H01544, Migut.H01598, Migut.H01616, Migut.H01619, Migut.H01684, Migut.H01685, Migut.H01709, Migut.H01714, Migut.H01718, Migut.H01725, Migut.H01735, Migut.H01747, Migut.H01751, Migut.H01827, Migut.H01829, Migut.H01879, Migut.H01886, Migut.H01897, Migut.H01934,
Migut.H01938, Migut.H01962, Migut.H02064, Migut.H02080, Migut.H02091, Migut.H02110, Migut.H02118, Migut.H02191, Migut.H02239, Migut.H02244, Migut.H02264, Migut.H02286, Migut.H02354, Migut.H02370, Migut.H02384, Migut.H02467, Migut.H02480, Migut.H02517, Migut.H02531, Migut.I00020, Migut.I00045, Migut.I00048, Migut.I00050, Migut.I00077, Migut.I00080,
Migut.I00088, Migut.I00120, Migut.I00123, Migut.I00178, Migut.I00198, Migut.I00227, Migut.I00340, Migut.I00494, Migut.I00503, Migut.I00538, Migut.I00547, Migut.I00599, Migut.I00616, Migut.I00697, Migut.I00710, Migut.I00738, Migut.I00875, Migut.I00884, Migut.I00947, Migut.I00994, Migut.I01040, Migut.I01104, Migut.I01150, Migut.J00017, Migut.J00020,
Migut.J00021, Migut.J00032, Migut.J00033, Migut.J00057, Migut.J00082, Migut.J00084, Migut.J00121, Migut.J00136, Migut.J00184, Migut.J00208, Migut.J00233, Migut.J00250, Migut.J00253, Migut.J00255, Migut.J00262, Migut.J00306, Migut.J00315, Migut.J00354, Migut.J00355, Migut.J00359, Migut.J00366, Migut.J00385, Migut.J00389, Migut.J00406, Migut.J00447,
Migut.J00498, Migut.J00521, Migut.J00544, Migut.J00573, Migut.J00593, Migut.J00616, Migut.J00641, Migut.J00647, Migut.J00664, Migut.J00727, Migut.J00755, Migut.J00768, Migut.J00809, Migut.J00824, Migut.J00853, Migut.J00884, Migut.J00890, Migut.J00917, Migut.J00923, Migut.J00924, Migut.J00928, Migut.J00930, Migut.J00955, Migut.J00975, Migut.J00996,
Migut.J01006, Migut.J01007, Migut.J01033, Migut.J01034, Migut.J01055, Migut.J01086, Migut.J01095, Migut.J01375, Migut.J01377, Migut.J01419, Migut.J01432, Migut.J01456, Migut.J01500, Migut.J01577, Migut.J01583, Migut.J01615, Migut.J01765, Migut.J01813, Migut.J01826, Migut.J01886, Migut.K00010, Migut.K00035, Migut.K00042, Migut.K00054, Migut.K00070,
Migut.K00089, Migut.K00090, Migut.K00114, Migut.K00148, Migut.K00149, Migut.K00197, Migut.K00213, Migut.K00216, Migut.K00225, Migut.K00233, Migut.K00243, Migut.K00247, Migut.K00332, Migut.K00366, Migut.K00369, Migut.K00398, Migut.K00409, Migut.K00436, Migut.K00457, Migut.K00482, Migut.K00493, Migut.K00530, Migut.K00543, Migut.K00577, Migut.K00591,
Migut.K00617, Migut.K00618, Migut.K00654, Migut.K00658, Migut.K00661, Migut.K00675, Migut.K00753, Migut.K00766, Migut.K00784, Migut.K00791, Migut.K00816, Migut.K00835, Migut.K00846, Migut.K00905, Migut.K00929, Migut.K01019, Migut.K01152, Migut.K01161, Migut.K01175, Migut.K01216, Migut.K01247, Migut.K01315, Migut.K01345, Migut.K01367, Migut.K01374,
Migut.K01381, Migut.K01438, Migut.K01505, Migut.K01510, Migut.L00001, Migut.L00017, Migut.L00040, Migut.L00048, Migut.L00049, Migut.L00109, Migut.L00136, Migut.L00160, Migut.L00188, Migut.L00190, Migut.L00217, Migut.L00261, Migut.L00307, Migut.L00319, Migut.L00330, Migut.L00395, Migut.L00418, Migut.L00455, Migut.L00466, Migut.L00474, Migut.L00494,
Migut.L00576, Migut.L00608, Migut.L00610, Migut.L00653, Migut.L00669, Migut.L00678, Migut.L00682, Migut.L00696, Migut.L00700, Migut.L00724, Migut.L00726, Migut.L00748, Migut.L00755, Migut.L00873, Migut.L00907, Migut.L00924, Migut.L00998, Migut.L01029, Migut.L01049, Migut.L01054, Migut.L01134, Migut.L01147, Migut.L01174, Migut.L01175, Migut.L01184,
Migut.L01325, Migut.L01326, Migut.L01335, Migut.L01355, Migut.L01375, Migut.L01381, Migut.L01449, Migut.L01470, Migut.L01510, Migut.L01524, Migut.L01530, Migut.L01567, Migut.L01588, Migut.L01635, Migut.L01652, Migut.L01654, Migut.L01692, Migut.L01702, Migut.L01704, Migut.L01709, Migut.L01754, Migut.L01781, Migut.L01823, Migut.L01833, Migut.L01848,
Migut.L01878, Migut.L01879, Migut.L01886, Migut.L01895, Migut.L01898, Migut.L01926, Migut.L01946, Migut.L01958, Migut.L01960, Migut.L01977, Migut.L01983, Migut.L02032, Migut.L02053, Migut.M00029, Migut.M00064, Migut.M00105, Migut.M00159, Migut.M00160, Migut.M00187, Migut.M00273, Migut.M00293, Migut.M00338, Migut.M00339, Migut.M00348, Migut.M00360,
Migut.M00368, Migut.M00380, Migut.M00404, Migut.M00405, Migut.M00449, Migut.M00523, Migut.M00548, Migut.M00581, Migut.M00628, Migut.M00632, Migut.M00684, Migut.M00721, Migut.M00725, Migut.M00758, Migut.M00846, Migut.M00880, Migut.M00894, Migut.M00895, Migut.M00896, Migut.M00915, Migut.M00946, Migut.M00972, Migut.M00997, Migut.M01013, Migut.M01029,
Migut.M01037, Migut.M01054, Migut.M01105, Migut.M01137, Migut.M01150, Migut.M01170, Migut.M01172, Migut.M01202, Migut.M01203, Migut.M01217, Migut.M01221, Migut.M01225, Migut.M01228, Migut.M01235, Migut.M01269, Migut.M01282, Migut.M01327, Migut.M01335, Migut.M01336, Migut.M01342, Migut.M01365, Migut.M01376, Migut.M01381, Migut.M01392, Migut.M01396,
Migut.M01414, Migut.M01416, Migut.M01429, Migut.M01439, Migut.M01459, Migut.M01497, Migut.M01499, Migut.M01518, Migut.M01553, Migut.M01597, Migut.M01621, Migut.M01630, Migut.M01645, Migut.M01652, Migut.M01659, Migut.M01683, Migut.M01706, Migut.M01720, Migut.M01743, Migut.M01767, Migut.M01794, Migut.M01844, Migut.M01868, Migut.M01942, Migut.M01949,
Migut.M01957, Migut.M02002, Migut.M02005, Migut.N00017, Migut.N00048, Migut.N00072, Migut.N00074, Migut.N00157, Migut.N00167, Migut.N00215, Migut.N00241, Migut.N00336, Migut.N00434, Migut.N00465, Migut.N00513, Migut.N00532, Migut.N00542, Migut.N00659, Migut.N00682, Migut.N00702, Migut.N00763, Migut.N00800, Migut.N00821, Migut.N00846, Migut.N00883,
Migut.N00986, Migut.N00989, Migut.N00990, Migut.N01005, Migut.N01014, Migut.N01045, Migut.N01050, Migut.N01070, Migut.N01142, Migut.N01145, Migut.N01177, Migut.N01186, Migut.N01197, Migut.N01244, Migut.N01249, Migut.N01253, Migut.N01268, Migut.N01333, Migut.N01334, Migut.N01354, Migut.N01405, Migut.N01443, Migut.N01444, Migut.N01518, Migut.N01524,
Migut.N01566, Migut.N01711, Migut.N01722, Migut.N01749, Migut.N01761, Migut.N01813, Migut.N01843, Migut.N01876, Migut.N01888, Migut.N01950, Migut.N01985, Migut.N02031, Migut.N02083, Migut.N02108, Migut.N02126, Migut.N02128, Migut.N02146, Migut.N02147, Migut.N02148, Migut.N02166, Migut.N02197, Migut.N02217, Migut.N02222, Migut.N02239, Migut.N02251,
Migut.N02280, Migut.N02302, Migut.N02359, Migut.N02428, Migut.N02442, Migut.N02448, Migut.N02481, Migut.N02533, Migut.N02558, Migut.N02578, Migut.N02581, Migut.N02629, Migut.N02638, Migut.N02688, Migut.N02732, Migut.N02735, Migut.N02751, Migut.N02763, Migut.N02764, Migut.N02811, Migut.N02818, Migut.N02849, Migut.N02851, Migut.N02881, Migut.N02958,
Migut.N02978, Migut.N03038, Migut.N03067, Migut.N03081, Migut.N03102, Migut.N03137, Migut.N03151, Migut.N03166, Migut.N03174, Migut.N03193, Migut.N03206, Migut.N03212, Migut.N03224, Migut.N03244, Migut.N03250, Migut.N03272, Migut.N03296, Migut.N03302, Migut.N03303, Migut.N03329, Migut.N03335, Migut.N03343, Migut.O00058, Migut.O00196, Migut.O00287,
Migut.O00300, Migut.O00301, Migut.O00336, Migut.O00365, Migut.O00393, Migut.O00398, Migut.O00399, Migut.O00441, Migut.O00446, Migut.O00455, Migut.O00605, Migut.O00610, Migut.O00625, Migut.O00647, Migut.O00667, Migut.O00692, Migut.O00697, Migut.O00722, Migut.O00727, Migut.O00785, Migut.O00798, Migut.O00820, Migut.O00837, Migut.O00901, Migut.O00908,
Migut.O00915, Migut.O00963, Migut.O00966, Migut.O00975, Migut.O00981
